Organism: Helianthus annuus
Source: MapMan bin assignment (PLAZA 5.0)

Genes assigned to this bin (1):
- HanXRQChr14g0450321

MapMan bin: Carbohydrate metabolism > starch metabolism > degradation > dephosphorylation > alpha-amylase-binding scaffold protein (LSF1)
Identifier: 3.2.3.2.3
Parent bin: Carbohydrate metabolism > starch metabolism > degradation > dephosphorylation
